Lipoic acid metabolism - Deinococcus soli (ex Cha et al. 2016)
KEGG pathway dch00785
Organism: Deinococcus soli (ex Cha et al. 2016) (Prokaryotes > Bacteria > Deinococcota > Deinococcus)
Derived from the reference map by orthology, which does not show that the pathway is active here.
Only part of this genome's gene assignments is listed here.
Class: Metabolism > Metabolism of cofactors and vitamins

Pyruvate oxidation, pyruvate => acetyl-CoA (module M00307, complete in this genome)
(1) Pyruvate + Thiamin diphosphate => 2-(alpha-Hydroxyethyl)thiamine diphosphate. Pyruvate + Thiamin diphosphate <=> 2-(alpha-Hydroxyethyl)thiamine diphosphate + CO2 (R00014, EC 1.2.4.1). Catalysed by pyruvate dehydrogenase E1 component subunit alpha: SY84_05485; pyruvate dehydrogenase E1 component subunit beta: SY84_05490; pyruvate dehydrogenase E1 component: SY84_11490.
(2) 2-(alpha-Hydroxyethyl)thiamine diphosphate + Enzyme N6-(lipoyl)lysine <=> [Dihydrolipoyllysine-residue acetyltransferase] S-acetyldihydrolipoyllysine + Thiamin diphosphate (R03270, EC 1.2.4.1). Catalysed by pyruvate dehydrogenase E1 component subunit alpha: SY84_05485; pyruvate dehydrogenase E1 component subunit beta: SY84_05490; pyruvate dehydrogenase E1 component: SY84_11490.
(3) [Dihydrolipoyllysine-residue acetyltransferase] S-acetyldihydrolipoyllysine => Acetyl-CoA + Enzyme N6-(dihydrolipoyl)lysine. Acetyl-CoA + Enzyme N6-(dihydrolipoyl)lysine <=> CoA + [Dihydrolipoyllysine-residue acetyltransferase] S-acetyldihydrolipoyllysine (R02569, EC 2.3.1.12). Catalysed by pyruvate dehydrogenase E2 component (dihydrolipoyllysine-residue acetyltransferase): SY84_11495.
- Alternative to steps 1-3: Pyruvate => Acetyl-CoA. Pyruvate + CoA + NAD+ <=> Acetyl-CoA + CO2 + NADH + H+ (R00209, EC 1.2.1.104). Catalysed by pyruvate dehydrogenase E1 component subunit alpha: SY84_05485; pyruvate dehydrogenase E1 component subunit beta: SY84_05490; pyruvate dehydrogenase E1 component: SY84_11490; dihydrolipoyl dehydrogenase: SY84_07945, SY84_08120; pyruvate dehydrogenase E2 component (dihydrolipoyllysine-residue acetyltransferase): SY84_11495.
(4) Enzyme N6-(dihydrolipoyl)lysine <=> Enzyme N6-(lipoyl)lysine. Enzyme N6-(dihydrolipoyl)lysine + NAD+ <=> Enzyme N6-(lipoyl)lysine + NADH + H+ (R07618, EC 1.8.1.4). Catalysed by dihydrolipoyl dehydrogenase: SY84_07945, SY84_08120.

Lipoic acid biosynthesis, plants and bacteria, octanoyl-ACP => dihydrolipoyl-E2/H (module M00881, complete in this genome)
(1) Octanoyl-[acp] => [Lipoyl-carrier protein E2]-N6-octanoyl-L-lysine. Octanoyl-[acp] + Lipoyl-carrier protein E2 <=> [Lipoyl-carrier protein E2]-N6-octanoyl-L-lysine + Acyl-carrier protein (R12427, EC 2.3.1.181). Catalysed by lipoyl(octanoyl) transferase: SY84_04620.
(2) [Lipoyl-carrier protein E2]-N6-octanoyl-L-lysine => Enzyme N6-(dihydrolipoyl)lysine. [Lipoyl-carrier protein E2]-N6-octanoyl-L-lysine + [Fe-S] cluster scaffold protein carrying a [4Fe-4S]2+ cluster + 2 S-Adenosyl-L-methionine + 2 Reduced [2Fe-2S] ferredoxin + 8 H+ <=> Enzyme N6-(dihydrolipoyl)lysine + [Fe-S] cluster scaffold protein + 2 Hydrogen sulfide + 4 Fe2+ + 2 L-Methionine + 2 5'-Deoxyadenosine + 2 Oxidized [2Fe-2S] ferredoxin (R12423, EC 2.8.1.8). Catalysed by lipoyl synthase: SY84_04625.
(3) From the substrate of step 1: Octanoyl-[acp] => [Glycine cleavage system H]-N6-octanoyl-L-lysine. Octanoyl-[acp] + Glycine cleavage system H <=> [Glycine cleavage system H]-N6-octanoyl-L-lysine + Acyl-carrier protein (R12428, EC 2.3.1.181). Catalysed by lipoyl(octanoyl) transferase: SY84_04620.
(4) [Glycine cleavage system H]-N6-octanoyl-L-lysine => Dihydrolipoylprotein. [Glycine cleavage system H]-N6-octanoyl-L-lysine + [Fe-S] cluster scaffold protein carrying a [4Fe-4S]2+ cluster + 2 S-Adenosyl-L-methionine + 2 Reduced [2Fe-2S] ferredoxin + 8 H+ <=> Dihydrolipoylprotein + [Fe-S] cluster scaffold protein + 2 Hydrogen sulfide + 4 Fe2+ + 2 L-Methionine + 2 5'-Deoxyadenosine + 2 Oxidized [2Fe-2S] ferredoxin (R12424, EC 2.8.1.8). Catalysed by lipoyl synthase: SY84_04625.

Glycine cleavage system (module M00621, complete in this genome)
(1) Glycine + Lipoylprotein <=> [Protein]-S8-aminomethyldihydrolipoyllysine + CO2 (R03425, EC 1.4.4.2). Catalysed by glycine cleavage system P protein (glycine dehydrogenase): SY84_12805.
(2) [Protein]-S8-aminomethyldihydrolipoyllysine + Tetrahydrofolate <=> Dihydrolipoylprotein + 5,10-Methylenetetrahydrofolate + Ammonia (R04125, EC 2.1.2.10). Catalysed by glycine cleavage system T protein (aminomethyltransferase): SY84_12815.
(3) Dihydrolipoylprotein <=> Lipoylprotein. Dihydrolipoylprotein + NAD+ <=> Lipoylprotein + NADH + H+ (R03815, EC 1.8.1.4). Catalysed by dihydrolipoyl dehydrogenase: SY84_07945, SY84_08120.
(4) From the substrate of step 2: Glycine + Tetrahydrofolate => Ammonia + 5,10-Methylenetetrahydrofolate. Glycine + Tetrahydrofolate + NAD+ <=> 5,10-Methylenetetrahydrofolate + Ammonia + CO2 + NADH + H+ (R01221, EC 1.4.1.27). Catalysed by glycine cleavage system P protein (glycine dehydrogenase): SY84_12805; dihydrolipoyl dehydrogenase: SY84_07945, SY84_08120; glycine cleavage system T protein (aminomethyltransferase): SY84_12815; glycine cleavage system H protein: SY84_12810.

Further reactions
- Links Enzyme N6-(dihydrolipoyl)lysine + 2-Methylpropanoyl-CoA and [Dihydrolipoyllysine-residue (2-methylpropanoyl)transferase] S-(2-methylpropanoyl)dihydrolipoyllysine. 2-Methylpropanoyl-CoA + Enzyme N6-(dihydrolipoyl)lysine <=> CoA + [Dihydrolipoyllysine-residue (2-methylpropanoyl)transferase] S-(2-methylpropanoyl)dihydrolipoyllysine (R02662, EC 2.3.1.168). Catalysed by 2-oxoisovalerate dehydrogenase E2 component (dihydrolipoyl transacylase): SY84_08905.
- Links Enzyme N6-(dihydrolipoyl)lysine + (S)-2-Methylbutanoyl-CoA and [Dihydrolipoyllysine-residue (2-methylpropanoyl)transferase] S-(2-methylbutanoyl)dihydrolipoyllysine. (S)-2-Methylbutanoyl-CoA + Enzyme N6-(dihydrolipoyl)lysine <=> CoA + [Dihydrolipoyllysine-residue (2-methylpropanoyl)transferase] S-(2-methylbutanoyl)dihydrolipoyllysine (R03174, EC 2.3.1.168). Catalysed by 2-oxoisovalerate dehydrogenase E2 component (dihydrolipoyl transacylase): SY84_08905.
- Links Enzyme N6-(dihydrolipoyl)lysine + 3-Methylbutanoyl-CoA and [Dihydrolipoyllysine-residue (2-methylpropanoyl)transferase] S-(3-methylbutanoyl)dihydrolipoyllysine. 3-Methylbutanoyl-CoA + Enzyme N6-(dihydrolipoyl)lysine <=> CoA + [Dihydrolipoyllysine-residue (2-methylpropanoyl)transferase] S-(3-methylbutanoyl)dihydrolipoyllysine (R04097, EC 2.3.1.168). Catalysed by 2-oxoisovalerate dehydrogenase E2 component (dihydrolipoyl transacylase): SY84_08905.
- 2-Oxoglutarate + Thiamin diphosphate => 3-Carboxy-1-hydroxypropyl-ThPP. 2-Oxoglutarate + Thiamin diphosphate <=> 3-Carboxy-1-hydroxypropyl-ThPP + CO2 (R00621, EC 1.2.4.2). Catalysed by 2-oxoglutarate dehydrogenase E1 component: sucA (SY84_10455).
- 3-Carboxy-1-hydroxypropyl-ThPP + Enzyme N6-(lipoyl)lysine <=> [Dihydrolipoyllysine-residue succinyltransferase] S-succinyldihydrolipoyllysine + Thiamin diphosphate (R03316, EC 1.2.4.2). Catalysed by 2-oxoglutarate dehydrogenase E1 component: sucA.
- Links Thiamin diphosphate + 3-Methyl-2-oxobutanoic acid and 2-Methyl-1-hydroxypropyl-ThPP. 3-Methyl-2-oxobutanoic acid + Thiamin diphosphate <=> 2-Methyl-1-hydroxypropyl-ThPP + CO2 (R07599, EC 1.2.4.4). Catalysed by 2-oxoisovalerate dehydrogenase E1 component subunit alpha: SY84_08920; 2-oxoisovalerate dehydrogenase E1 component subunit beta: SY84_08915.
- Links 2-Methyl-1-hydroxypropyl-ThPP + Enzyme N6-(lipoyl)lysine and Thiamin diphosphate + [Dihydrolipoyllysine-residue (2-methylpropanoyl)transferase] S-(2-methylpropanoyl)dihydrolipoyllysine. 2-Methyl-1-hydroxypropyl-ThPP + Enzyme N6-(lipoyl)lysine <=> [Dihydrolipoyllysine-residue (2-methylpropanoyl)transferase] S-(2-methylpropanoyl)dihydrolipoyllysine + Thiamin diphosphate (R07600, EC 1.2.4.4). Catalysed by 2-oxoisovalerate dehydrogenase E1 component subunit alpha: SY84_08920; 2-oxoisovalerate dehydrogenase E1 component subunit beta: SY84_08915.
- Links Thiamin diphosphate + 4-Methyl-2-oxopentanoate and 3-Methyl-1-hydroxybutyl-ThPP. 4-Methyl-2-oxopentanoate + Thiamin diphosphate <=> 3-Methyl-1-hydroxybutyl-ThPP + CO2 (R07601, EC 1.2.4.4). Catalysed by 2-oxoisovalerate dehydrogenase E1 component subunit alpha: SY84_08920; 2-oxoisovalerate dehydrogenase E1 component subunit beta: SY84_08915.
- Links 3-Methyl-1-hydroxybutyl-ThPP + Enzyme N6-(lipoyl)lysine and Thiamin diphosphate + [Dihydrolipoyllysine-residue (2-methylpropanoyl)transferase] S-(3-methylbutanoyl)dihydrolipoyllysine. 3-Methyl-1-hydroxybutyl-ThPP + Enzyme N6-(lipoyl)lysine <=> [Dihydrolipoyllysine-residue (2-methylpropanoyl)transferase] S-(3-methylbutanoyl)dihydrolipoyllysine + Thiamin diphosphate (R07602, EC 1.2.4.4). Catalysed by 2-oxoisovalerate dehydrogenase E1 component subunit alpha: SY84_08920; 2-oxoisovalerate dehydrogenase E1 component subunit beta: SY84_08915.
- Links Thiamin diphosphate + (S)-3-Methyl-2-oxopentanoic acid and 2-Methyl-1-hydroxybutyl-ThPP. (S)-3-Methyl-2-oxopentanoic acid + Thiamin diphosphate <=> 2-Methyl-1-hydroxybutyl-ThPP + CO2 (R07603, EC 1.2.4.4). Catalysed by 2-oxoisovalerate dehydrogenase E1 component subunit alpha: SY84_08920; 2-oxoisovalerate dehydrogenase E1 component subunit beta: SY84_08915.
- Links 2-Methyl-1-hydroxybutyl-ThPP + Enzyme N6-(lipoyl)lysine and Thiamin diphosphate + [Dihydrolipoyllysine-residue (2-methylpropanoyl)transferase] S-(2-methylbutanoyl)dihydrolipoyllysine. 2-Methyl-1-hydroxybutyl-ThPP + Enzyme N6-(lipoyl)lysine <=> [Dihydrolipoyllysine-residue (2-methylpropanoyl)transferase] S-(2-methylbutanoyl)dihydrolipoyllysine + Thiamin diphosphate (R07604, EC 1.2.4.4). Catalysed by 2-oxoisovalerate dehydrogenase E1 component subunit alpha: SY84_08920; 2-oxoisovalerate dehydrogenase E1 component subunit beta: SY84_08915.
- [Dihydrolipoyllysine-residue succinyltransferase] S-glutaryldihydrolipoyllysine => Enzyme N6-(dihydrolipoyl)lysine + Glutaryl-CoA. Glutaryl-CoA + Enzyme N6-(dihydrolipoyl)lysine <=> CoA + [Dihydrolipoyllysine-residue succinyltransferase] S-glutaryldihydrolipoyllysine (R02571, EC 2.3.1.61). Catalysed by 2-oxoglutarate dehydrogenase E2 component (dihydrolipoamide succinyltransferase): SY84_10445.
- [Dihydrolipoyllysine-residue succinyltransferase] S-succinyldihydrolipoyllysine => Succinyl-CoA + Enzyme N6-(dihydrolipoyl)lysine. Succinyl-CoA + Enzyme N6-(dihydrolipoyl)lysine <=> CoA + [Dihydrolipoyllysine-residue succinyltransferase] S-succinyldihydrolipoyllysine (R02570, EC 2.3.1.61). Catalysed by 2-oxoglutarate dehydrogenase E2 component (dihydrolipoamide succinyltransferase): SY84_10445.

Modules complete in this genome
- Glycine cleavage system (M00621)
- Pyruvate oxidation, pyruvate => acetyl-CoA (M00307)
- Lipoic acid biosynthesis, plants and bacteria, octanoyl-ACP => dihydrolipoyl-E2/H (M00881)
